Organism: Anaeromyxobacter dehalogenans 2CP-1, genome GCF_000022145.1 (Myxococcota); 6 of 9 orthologous groups of one pathway present.

- UbiA, 4-hydroxybenzoate polyprenyltransferase (COG0382; EC 2.5.1.39): A2CP1_RS01970 (WP_012631808.1, 286 aa)
- UbiD, 3-polyprenyl-4-hydroxybenzoate decarboxylase catalytic subunit (COG0043; EC 4.1.1.98): A2CP1_RS02000 (WP_012631814.1, 504 aa)
- UbiX, 3-polyprenyl-4-hydroxybenzoate decarboxylase partner subunit (COG0163; EC 2.5.1.129): A2CP1_RS01990 (WP_012631812.1, 220 aa)
- UbiH, 2-polyprenyl-6-methoxyphenol hydroxylase (COG0654; EC 1.14.13.240): A2CP1_RS08650 (WP_012632992.1, 408 aa)
- AarF, Probable protein kinase of UbiI (COG0661): A2CP1_RS11260 (WP_012633416.1, 557 aa)
- UbiG, 2-polyprenyl-6-hydroxyphenol methylase (COG2227; EC 2.1.1.222): A2CP1_RS00980 (WP_012631623.1, 197 aa), A2CP1_RS04605 (WP_012632283.1, 253 aa), A2CP1_RS06610 (WP_012632639.1, 269 aa), A2CP1_RS07515 (WP_012632780.1, 728 aa), A2CP1_RS08195 (WP_245530015.1, 301 aa), A2CP1_RS12545 (WP_012633624.1, 296 aa), A2CP1_RS16075 (WP_015934347.1, 351 aa), A2CP1_RS17090 (WP_015934537.1, 198 aa), A2CP1_RS17980 (WP_041450711.1, 256 aa), A2CP1_RS22380 (WP_015935453.1, 527 aa), A2CP1_RS22750 (WP_012632311.1, 279 aa)
Not found in this genome: UbiC (COG3161), COQ7 (COG2941), COQ4 (COG5031)

Pathway or system: Ubiquinone biosynthesis.
